A KEGG organism pathway
Organism: Streptomyces thermocarboxydus K155
The steps and any description are KEGG's general ones. This genome's genes are matched to them by orthology.
Only part of this genome's gene assignments is listed here.

Reactions
  L-Histidinol phosphate => L-Histidinol. L-Histidinol phosphate + H2O <=> L-Histidinol + Orthophosphate (R03013, EC 3.1.3.15). Catalysed by histidinol-phosphatase: hisN (AY578_22035).
  Urocanate => 4-Imidazolone-5-propanoate. 4-Imidazolone-5-propanoate <=> Urocanate + H2O (R02914, EC 4.2.1.49). Catalysed by urocanate hydratase: hutU (AY578_13045).
  L-Glutamate + L-Cysteine => gamma-L-Glutamyl-L-cysteine. ATP + L-Glutamate + L-Cysteine <=> ADP + Orthophosphate + gamma-L-Glutamyl-L-cysteine (R00894, EC 6.3.2.2). Catalysed by glutamate---cysteine ligase: egtA (AY578_30245).

The pathway described above: Histidine metabolism - Streptomyces thermocarboxydus K155
KEGG pathway sthc00340
Class: Metabolism > Amino acid metabolism
